Acylcarnitine (5E)-12-Hydroxytetradec-5-enedioylcarnitine (SMP0124163, PW125619)

Organism: Homo sapiens
Category: Metabolite Pathway / Metabolic

Summary:
(5E)-12-Hydroxytetradec-5-enedioylcarnitine is an acylcarnitine. The general role of acylcarnitines is to transport acyl-groups, organic acids and fatty acids, from the cytoplasm into the mitochondria so that they can be broken down to produce energy. As part of this process, (5E)-12-hydroxytetradec-5-enedioic acid is first transported into the cell via the long-chain fatty acid transport protein 1 (FATP1). Once inside the cell it undergoes a reaction to form an acyl-CoA derivative called (5E)-12-hydroxytetradec-5-enedioyl-CoA. This reaction is facilitated by the long-chain fatty-acid CoA ligase 1 protein, which adds a CoA moiety to appropriate acyl groups. Many acyl-CoA groups will then further react with other zwitterionic compounds such as carnitine (to form acylcarnitines) and amino acids (to form acyl amides). The carnitine needed to form acylcarnitines inside the cell is transported into the cell by the organic cation/carnitine transporter 2. In forming an acylcarnitine derivative, (5E)-12-hydroxytetradec-5-enedioyl-CoA reacts with L-carnitine to form (5E)-12-hydroxytetradec-5-enedioylcarnitine. This reaction is catalyzed by carnitine O-palmitoyltransferase. This enzyme resides in the mitochondrial outer membrane. While this reaction takes place, the (5E)-12-hydroxytetradec-5-enedioylcarnitine is moved into the mitochondrial intermembrane space. Following the reaction, the newly synthesized acylcarnitine is transported into the mitochondrial matrix by a mitochondrial carnitine/acylcarnitine carrier protein found in the mitochondrial inner membrane. Once in the matrix, (5E)-12-hydroxytetradec-5-enedioylcarnitine can react with the carnitine O-palmitoyltransferase 2 enzyme found in the mitochondrial inner membrane to once again form (5E)-12-hydroxytetradec-5-enedioyl-CoA and L-carnitine. (5E)-12-Hydroxytetradec-5-enedioyl-CoA then enters into the mitochondrial beta-oxidation pathway to form aceytl-CoA. Acetyl-CoA can go on to enter the TCA cycle, or it can react with L-carnitine to form L-acetylcarnitine in a reaction catalyzed by Carnitine O-acetyltransferase. This reaction can occur in both directions, and L-acetylcarnitine and CoA can react to form acetyl-CoA and L-carnitine in certain circumstances. Finally, acetyl-CoA in the cytosol can be catalyzed by acetyl-CoA carboxylase 1 to form malonyl-CoA, which inhibits the action of carnitine O-palmitoyltransferase 1, thereby preventing (5E)-12-hydroxytetradec-5-enedioylcarnitine from forming and thereby preventing it from being transported into the mitochondria.

Proteins:
Carnitine O-palmitoyltransferase 1, liver isoform (CPT1A, P50416); Long-chain fatty acid transport protein 1 (SLC27A1, Q6PCB7); Mitochondrial carnitine/acylcarnitine carrier protein (SLC25A20, O43772); Long-chain-fatty-acid--CoA ligase 1 (ACSL1, P33121); Acetyl-CoA carboxylase 1 (ACACA, Q13085); Malonyl-CoA decarboxylase, mitochondrial (MLYCD, O95822); Carnitine O-palmitoyltransferase 2, mitochondrial (CPT2, P23786); Carnitine O-acetyltransferase (CRAT, P43155); Transporter

Genes in the diagram:
SLC22A5

Compounds and other labels in the diagram:
Acetyl-CoA; Adenosine monophosphate; Adenosine triphosphate; Biotin; Carbon dioxide; Coenzyme A; Fatty Acids; L-Acetylcarnitine; L-Carnitine; Magnesium; Malonyl-CoA; Manganese; Pyrophosphate

Reactions among these elements:
1. Malonyl-CoA => Acetyl-CoA + Carbon dioxide; catalyst: Malonyl-CoA decarboxylase, mitochondrial (MLYCD)
2. Acetyl-CoA + L-Carnitine <=> L-Acetylcarnitine + Coenzyme A; catalyst: Carnitine O-acetyltransferase (CRAT)
3. L-Acetylcarnitine + L-Carnitine => Acetyl-CoA + Coenzyme A; catalyst: Carnitine O-acetyltransferase (CRAT)
4. Acetyl-CoA => Malonyl-CoA; catalyst: Acetyl-CoA carboxylase 1 (ACACA)

References:
PMID 1607358, PMID 8584017, PMID 14702039, PMID 12189492, PMID 7892212